Ccdc34
Organism: Rattus norvegicus (translated from human by orthology)
Evidence: text mining, prediction, high-throughput screens or automatic expansion of pathway diagrams; not curated as such by hand
Identifier: A0A8I5ZUR6

Text-mined or predicted regulation:
A6HC66 regulates transcription of Ccdc34 [HTRIdb, PAZAR, DoRothEA confidence D; PMID 19828020]
Transcription factors without a cited paper, each regulates transcription of Ccdc34: A0A8I5ZMQ8, A6IHU9, Egr1, Ets1, Fos, Foxa1, Gata2, Gata3, Hnf4a, Mitf, Runx1, Tal1, Tfap2c, Zfp263 [PAZAR, DoRothEA confidence D]; E2f4 [ENCODE-proximal, PAZAR, DoRothEA confidence D]; Zzz3 [ENCODE-proximal]